D-alanine biosynthesis in Acidaminococcus fermentans DSM 20731

Class: Amino-acid biosynthesis. Proteins placed by automatic annotation (unreviewed entries).

Sub-pathway: D-alanine from L-alanine
Step 1 of 1: alanine racemase (EC 5.1.1.1). Genes: Acfer_1461 (D2RL68)
  L-alanine = D-alanine [RHEA:20249]
